Pathway: Vitamin B6 metabolism - Helicobacter cinaedi PAGU611
KEGG pathway hcp00750
Organism: Helicobacter cinaedi PAGU611 (Prokaryotes > Bacteria > Campylobacterota > Helicobacter)
Genes are placed on KEGG's reference pathway by orthology. The organism may not use every step.
Class: Metabolism > Metabolism of cofactors and vitamins

Reactions
O-Phospho-4-hydroxy-L-threonine => 2-Amino-3-oxo-4-phosphonooxybutyrate. O-Phospho-4-hydroxy-L-threonine + NAD+ <=> 2-Amino-3-oxo-4-phosphonooxybutyrate + NADH + H+ (R05681, EC 1.1.1.262). Catalysed by 4-hydroxythreonine-4-phosphate dehydrogenase: pdxA (HCN_1724).
2-Amino-3-oxo-4-phosphonooxybutyrate => 3-Amino-2-oxopropyl phosphate. 2-Amino-3-oxo-4-phosphonooxybutyrate <=> 3-Amino-2-oxopropyl phosphate + CO2 (R07406, EC 1.1.1.262). Catalysed by 4-hydroxythreonine-4-phosphate dehydrogenase: pdxA.
3-Amino-2-oxopropyl phosphate => Pyridoxine phosphate. 3-Amino-2-oxopropyl phosphate + 1-Deoxy-D-xylulose 5-phosphate <=> Pyridoxine phosphate + Orthophosphate + 2 H2O (R05838, EC 2.6.99.2). Catalysed by pyridoxine 5-phosphate synthase: pdxJ (HCN_1725).
O-Phospho-4-hydroxy-L-threonine => 4-Hydroxy-L-threonine. O-Phospho-4-hydroxy-L-threonine + H2O <=> 4-Hydroxy-L-threonine + Orthophosphate (R05086, EC 4.2.3.1). Catalysed by threonine synthase: thrC (HCN_0398).
